MapMan bin: Phytohormone action > cytokinin
Species: Eragrostis curvula
Database: MapMan bin assignment (PLAZA 5.0)
Identifier: 11.4
Parent bin: Phytohormone action
Child terms with annotated genes: Phytohormone action > cytokinin > biosynthesis (31); Phytohormone action > cytokinin > perception and signal transduction (57); Phytohormone action > cytokinin > conjugation and degradation (14)

Phytohormone action > cytokinin > biosynthesis (31):
EJB05_43793, EJB05_27294, EJB05_55281, EJB05_16141, EJB05_51007, EJB05_52595, EJB05_38213, EJB05_27283, EJB05_17267, EJB05_52826, EJB05_21981, EJB05_38700, EJB05_08299, EJB05_28520, EJB05_03896, EJB05_03674, EJB05_05024, EJB05_50961, EJB05_05987, EJB05_38704, EJB05_05043, EJB05_20703, EJB05_55633, EJB05_53665, EJB05_43786,
EJB05_27293, EJB05_30349, EJB05_43176, EJB05_57042, EJB05_04569, EJB05_27284

Phytohormone action > cytokinin > perception and signal transduction (57):
EJB05_00862 EJB05_01959 EJB05_02210 EJB05_04853 EJB05_04863 EJB05_07486 EJB05_09063 EJB05_09068 EJB05_17020 EJB05_17881 EJB05_17882 EJB05_18044 EJB05_19395 EJB05_19960 EJB05_20681 EJB05_21280 EJB05_21725 EJB05_22107 EJB05_22390 EJB05_22391 EJB05_27995 EJB05_28015 EJB05_29626 EJB05_30679 EJB05_33136
EJB05_33152 EJB05_35358 EJB05_36752 EJB05_36880 EJB05_40102 EJB05_40673 EJB05_41720 EJB05_42466 EJB05_44096 EJB05_44136 EJB05_45936 EJB05_47679 EJB05_48664 EJB05_48666 EJB05_48674 EJB05_49132 EJB05_49268 EJB05_49269 EJB05_49887 EJB05_49888 EJB05_49892 EJB05_49893 EJB05_49894 EJB05_49895 EJB05_49907
EJB05_51362 EJB05_51371 EJB05_51574 EJB05_51600 EJB05_54025 EJB05_55024 EJB05_56248

Phytohormone action > cytokinin > conjugation and degradation (14):
EJB05_10711 EJB05_16552 EJB05_16771 EJB05_21940 EJB05_24887 EJB05_30991 EJB05_31077 EJB05_35269 EJB05_38661 EJB05_38671 EJB05_41328 EJB05_48776 EJB05_55209 EJB05_56722
